A KEGG organism pathway
Organism: Paenibacillus elgii (Prokaryotes > Bacteria > Bacilli > Paenibacillus)
Projected from a reference pathway through KEGG orthologs, so not all of it need apply to this organism.
Only part of this genome's gene assignments is listed here.

[Reactions]
* 3-Hydroxy-5-oxohexanoate => 3-Hydroxy-5-oxohexanoyl-CoA. 3-Hydroxy-5-oxohexanoate + Acetyl-CoA <=> 3-Hydroxy-5-oxohexanoyl-CoA + Acetate (R07832, EC 2.8.3.8). Catalysed by acetate CoA/acetoacetate CoA-transferase alpha subunit: ACJ7K1_03080.

This pathway is Aminobenzoate degradation - Paenibacillus elgii.
KEGG pathway pelg00627
Class: Metabolism > Xenobiotics biodegradation and metabolism
